Pathway: Non-homologous end-joining - Terribacillus saccharophilus
KEGG pathway tap03450
Organism: Terribacillus saccharophilus (Prokaryotes > Bacteria > Bacilli > Terribacillus)
The steps and any description are KEGG's general ones. This genome's genes are matched to them by orthology.
Class: Genetic Information Processing > Replication and repair

[Genes]
- GZ22_15035: DNA repair protein [K10979]
- GZ22_15030: hypothetical protein [K01971; EC 6.5.1.1]
